# Cytoskeleton organisation > microtubular network > Kinesin microtubule-based motor protein activities > motor protein (Kinesin-6)

Organism: Cucumis sativus
Source: MapMan bin assignment (MapMan store resource 536)

Genes assigned to this bin (1):
- csav3_2g029620

Identifier: 20.1.3.5
Parent bin: Cytoskeleton organisation > microtubular network > Kinesin microtubule-based motor protein activities
